Organism: Mesocestoides corti. Proteins placed by automatic annotation (unreviewed entries).

Sub-pathway: 5-aminolevulinate from glycine
Step 1 of 1: 5-aminolevulinate synthase (EC 2.3.1.37). Genes: MCOS_LOCUS9258 (A0A0R3UN93)
  succinyl-CoA + glycine + H(+) = 5-aminolevulinate + CO2 + CoA [RHEA:12921]

Sub-pathway: coproporphyrinogen-III from 5-aminolevulinate
Step 1 of 4: porphobilinogen synthase (EC 4.2.1.24). Genes: MCOS_LOCUS1777 (A0A158QT01)
  2 5-aminolevulinate = porphobilinogen + 2 H2O + H(+) [RHEA:24064]
Step 4 of 4: uroporphyrinogen decarboxylase (EC 4.1.1.37). Genes: MCOS_LOCUS9976 (A0A0R3UQ29)
  uroporphyrinogen III + 4 H(+) = coproporphyrinogen III + 4 CO2 [RHEA:19865]
  uroporphyrinogen I + 4 H(+) = coproporphyrinogen I + 4 CO2 [RHEA:31239]

Sub-pathway: protoporphyrin-IX from protoporphyrinogen-IX
Step 1 of 1: protoporphyrinogen oxidase (EC 1.3.3.4). Genes: MCOS_LOCUS10292 (A0A0R3UQY6)
  protoporphyrinogen IX + 3 O2 = protoporphyrin IX + 3 H2O2 [RHEA:25576]

Not placed at a step:
Other members. Genes: MCOS_LOCUS478 (A0A0R3U228), MCOS_LOCUS1716 (A0A0R3U4W7), MCOS_LOCUS10335 (A0A0R3UR29), MCOS_LOCUS5207 (A0A158QTR8)

Pathway: protoporphyrin-IX biosynthesis (porphyrin-containing compound metabolism) in Mesocestoides corti.
